Cell cycle organisation > germline development > male germ cell division > E3 ubiquitin protein ligase (APD)
Lolium perenne, MapMan bin assignment (PLAZA 5.0)

Identifier: 13.7.1.4
Parent bin: Cell cycle organisation > germline development > male germ cell division

Genes assigned to this bin (1):
- V3.Lp_chr1_0G17740
